# Terpenoid backbone biosynthesis - Leucobacter tenebrionis
KEGG pathway ltn00900
Organism: Leucobacter tenebrionis (Prokaryotes > Bacteria > Actinomycetota > Leucobacter)
The steps and any description are KEGG's general ones. This genome's genes are matched to them by orthology.
Class: Metabolism > Metabolism of terpenoids and polyketides

Terpenoids, also known as isoprenoids, are a large class of natural products consisting of isoprene (C5) units. There are two biosynthetic pathways, the mevalonate pathway and the non-mevalonate pathway or the MEP/DOXP pathway, for the terpenoid building blocks: isopentenyl diphosphate (IPP) and dimethylallyl diphosphate (DMAPP). The action of prenyltransferases then generates higher-order building blocks: geranyl diphosphate (GPP), farsenyl diphosphate (FPP), and geranylgeranyl diphosphate (GGPP), which are the precursors of monoterpenoids (C10), sesquiterpenoids (C15), and diterpenoids (C20), respectively. Condensation of these building blocks gives rise to the precursors of sterols (C30) and carotenoids (C40). The MEP/DOXP pathway is absent in higher animals and fungi, but in green plants the MEP/DOXP and mevalonate pathways co-exist in separate cellular compartments. The MEP/DOXP pathway, operating in the plastids, is responsible for the formation of essential oil monoterpenes and linalyl acetate, some sesquiterpenes, diterpenes, and carotenoids and phytol. The mevalonate pathway, operating in the cytosol, gives rise to triterpenes, sterols, and most sesquiterpenes.

## C5 isoprenoid biosynthesis, non-mevalonate pathway (module M00096, partly present)
1) D-Glyceraldehyde 3-phosphate + Pyruvate <=> 1-Deoxy-D-xylulose 5-phosphate. Pyruvate + D-Glyceraldehyde 3-phosphate <=> 1-Deoxy-D-xylulose 5-phosphate + CO2 (R05636, EC 2.2.1.7). Catalysed by 1-deoxy-D-xylulose-5-phosphate synthase: dxs (KVY00_01095).
2) 1-Deoxy-D-xylulose 5-phosphate => 2-C-Methyl-D-erythritol 4-phosphate. 2-C-Methyl-D-erythritol 4-phosphate + NADP+ <=> 1-Deoxy-D-xylulose 5-phosphate + NADPH + H+ (R05688, EC 1.1.1.267). Catalysed by 1-deoxy-D-xylulose-5-phosphate reductoisomerase: dxr (KVY00_13490).
3) 2-C-Methyl-D-erythritol 4-phosphate => 4-(Cytidine 5'-diphospho)-2-C-methyl-D-erythritol. 2-C-Methyl-D-erythritol 4-phosphate + CTP <=> 4-(Cytidine 5'-diphospho)-2-C-methyl-D-erythritol + Diphosphate (R05633, EC 2.7.7.60). Catalysed by 2-C-methyl-D-erythritol 4-phosphate cytidylyltransferase: ispD (KVY00_06140).
4) 4-(Cytidine 5'-diphospho)-2-C-methyl-D-erythritol => 2-Phospho-4-(cytidine 5'-diphospho)-2-C-methyl-D-erythritol. 4-(Cytidine 5'-diphospho)-2-C-methyl-D-erythritol + ATP <=> 2-Phospho-4-(cytidine 5'-diphospho)-2-C-methyl-D-erythritol + ADP (R05634, EC 2.7.1.148). Catalysed by 4-diphosphocytidyl-2-C-methyl-D-erythritol kinase: KVY00_13735.
5) 2-Phospho-4-(cytidine 5'-diphospho)-2-C-methyl-D-erythritol => 2-C-Methyl-D-erythritol 2,4-cyclodiphosphate. 2-Phospho-4-(cytidine 5'-diphospho)-2-C-methyl-D-erythritol <=> 2-C-Methyl-D-erythritol 2,4-cyclodiphosphate + CMP (R05637, EC 4.6.1.12). Catalysed by 2-C-methyl-D-erythritol 2,4-cyclodiphosphate synthase: ispF (KVY00_06145).
6) 2-C-Methyl-D-erythritol 2,4-cyclodiphosphate => 1-Hydroxy-2-methyl-2-butenyl 4-diphosphate. 2-C-Methyl-D-erythritol 2,4-cyclodiphosphate + 2 Reduced ferredoxin <=> 1-Hydroxy-2-methyl-2-butenyl 4-diphosphate + H2O + 2 Oxidized ferredoxin (R08689, EC 1.17.7.1). Catalysed by (E)-4-hydroxy-3-methylbut-2-enyl-diphosphate synthase: ispG (KVY00_13505). Alternatively: 1-Hydroxy-2-methyl-2-butenyl 4-diphosphate + H2O + Oxidized flavodoxin <=> 2-C-Methyl-D-erythritol 2,4-cyclodiphosphate + Reduced flavodoxin (R10859, EC 1.17.7.3). Catalysed by (E)-4-hydroxy-3-methylbut-2-enyl-diphosphate synthase: ispG.
7) 1-Hydroxy-2-methyl-2-butenyl 4-diphosphate => Isopentenyl diphosphate. 1-Hydroxy-2-methyl-2-butenyl 4-diphosphate + 2 Reduced ferredoxin + 2 H+ <=> Isopentenyl diphosphate + 2 Oxidized ferredoxin + H2O (R05884, EC 1.17.7.4). Catalysed by 4-hydroxy-3-methylbut-2-en-1-yl diphosphate reductase: KVY00_13010.
8) Isopentenyl diphosphate <=> Dimethylallyl diphosphate. Reaction R01123. No gene is listed for this step.

## C10-C20 isoprenoid biosynthesis, bacteria (module M00364, partly present)
1) Dimethylallyl diphosphate + Isopentenyl diphosphate => Geranyl diphosphate. Dimethylallyl diphosphate + Isopentenyl diphosphate <=> Diphosphate + Geranyl diphosphate (R01658, EC 2.5.1.1). Catalysed by geranylgeranyl diphosphate synthase, type I: KVY00_15210.
2) Geranyl diphosphate + Isopentenyl diphosphate => trans,trans-Farnesyl diphosphate. Geranyl diphosphate + Isopentenyl diphosphate <=> Diphosphate + trans,trans-Farnesyl diphosphate (R02003, EC 2.5.1.10). Catalysed by geranylgeranyl diphosphate synthase, type I: KVY00_15210.
3) trans,trans-Farnesyl diphosphate + Isopentenyl diphosphate => Geranylgeranyl diphosphate. trans,trans-Farnesyl diphosphate + Isopentenyl diphosphate <=> Diphosphate + Geranylgeranyl diphosphate (R02061, EC 2.5.1.29). Catalysed by geranylgeranyl diphosphate synthase, type I: KVY00_15210.

## Further reactions
* Acetyl-CoA <=> Acetoacetyl-CoA. 2 Acetyl-CoA <=> CoA + Acetoacetyl-CoA (R00238, EC 2.3.1.9). Catalysed by acetyl-CoA C-acetyltransferase: KVY00_08215, KVY00_10465.
* Geranyl diphosphate + Isopentenyl diphosphate => 2-cis,6-trans-Farnesyl diphosphate. Geranyl diphosphate + Isopentenyl diphosphate <=> 2-cis,6-trans-Farnesyl diphosphate + Diphosphate (R08528, EC 2.5.1.68). Catalysed by short-chain Z-isoprenyl diphosphate synthase: KVY00_11420.
* 1-Hydroxy-2-methyl-2-butenyl 4-diphosphate => Dimethylallyl diphosphate. Dimethylallyl diphosphate + 2 Oxidized ferredoxin + H2O <=> 1-Hydroxy-2-methyl-2-butenyl 4-diphosphate + 2 Reduced ferredoxin + 2 H+ (R08210, EC 1.17.7.4). Catalysed by 4-hydroxy-3-methylbut-2-en-1-yl diphosphate reductase: KVY00_13010.
* trans,trans-Farnesyl diphosphate => di-trans,poly-cis-Undecaprenyl diphosphate. trans,trans-Farnesyl diphosphate + 8 Isopentenyl diphosphate <=> di-trans,poly-cis-Undecaprenyl diphosphate + 8 Diphosphate (R06447, EC 2.5.1.31). Catalysed by undecaprenyl diphosphate synthase: KVY00_00970.
